# One carbon pool by folate - Spirosoma oryzicola
KEGG pathway soq00670
Organism: Spirosoma oryzicola (Prokaryotes > Bacteria > Bacteroidota > Spirosoma)
Projected from a reference pathway through KEGG orthologs, so not all of it need apply to this organism.
Class: Metabolism > Metabolism of cofactors and vitamins

C1-unit interconversion, prokaryotes (module M00140, partly present):
Step 1: Tetrahydrofolate <=> 5,10-Methylenetetrahydrofolate. 5,10-Methylenetetrahydrofolate + Glycine + H2O <=> Tetrahydrofolate + L-Serine (R00945, EC 2.1.2.1). Catalysed by glycine hydroxymethyltransferase: LQ777_02005.
Step 2: 5,10-Methylenetetrahydrofolate <=> 5,10-Methenyltetrahydrofolate. 5,10-Methylenetetrahydrofolate + NADP+ <=> 5,10-Methenyltetrahydrofolate + NADPH (R01220, EC 1.5.1.5). Catalysed by methylenetetrahydrofolate dehydrogenase (NADP+) / methenyltetrahydrofolate cyclohydrolase: LQ777_13980.
Step 3: 5,10-Methenyltetrahydrofolate <=> 10-Formyltetrahydrofolate. 5,10-Methenyltetrahydrofolate + H2O <=> 10-Formyltetrahydrofolate + H+ (R01655, EC 3.5.4.9). Catalysed by methylenetetrahydrofolate dehydrogenase (NADP+) / methenyltetrahydrofolate cyclohydrolase: LQ777_13980.
Step 4: 10-Formyltetrahydrofolate <=> Tetrahydrofolate. Reaction R00943. No gene is listed for this step.

Further reactions:
* 5-Methyltetrahydrofolate <=> Tetrahydrofolate. 5-Methyltetrahydrofolate + L-Homocysteine <=> Tetrahydrofolate + L-Methionine (R00946, EC 2.1.1.13). Catalysed by 5-methyltetrahydrofolate--homocysteine methyltransferase: metH (LQ777_06170).
* Tetrahydrofolate <=> 5,10-Methylenetetrahydrofolate. [Protein]-S8-aminomethyldihydrolipoyllysine + Tetrahydrofolate <=> Dihydrolipoylprotein + 5,10-Methylenetetrahydrofolate + Ammonia (R04125, EC 2.1.2.10). Catalysed by glycine cleavage system T protein (aminomethyltransferase): gcvT (LQ777_02995).
* 5,10-Methylenetetrahydrofolate <=> Dihydrofolate. dUMP + 5,10-Methylenetetrahydrofolate <=> Dihydrofolate + dTMP (R02101, EC 2.1.1.45). Catalysed by thymidylate synthase: LQ777_05875.
* Dihydrofolate <=> Tetrahydrofolate. Tetrahydrofolate + NAD+ <=> Dihydrofolate + NADH + H+ (R00936, EC 1.5.1.3). Catalysed by dihydrofolate reductase: LQ777_18280.
* Dihydrofolate <=> Tetrahydrofolate. Tetrahydrofolate + NADP+ <=> Dihydrofolate + NADPH + H+ (R00939, EC 1.5.1.3). Catalysed by dihydrofolate reductase: LQ777_18280.
* 5,10-Methylenetetrahydrofolate => 5-Methyltetrahydrofolate. 5-Methyltetrahydrofolate + NAD+ <=> 5,10-Methylenetetrahydrofolate + NADH + H+ (R07168, EC 1.5.1.54). Catalysed by methylenetetrahydrofolate reductase (NADH): metF (LQ777_07740).
* 5,10-Methenyltetrahydrofolate => Folinic acid. Folinic acid <=> 5,10-Methenyltetrahydrofolate + H2O (R02300, EC 2.1.2.10). Catalysed by glycine cleavage system T protein (aminomethyltransferase): gcvT.
* Folinic acid => 5,10-Methenyltetrahydrofolate. ATP + Folinic acid + H+ <=> ADP + Orthophosphate + 5,10-Methenyltetrahydrofolate (R02301, EC 6.3.3.2). Catalysed by 5-formyltetrahydrofolate cyclo-ligase: LQ777_01065.
* 5,10-Methenyltetrahydrofolate => Tetrahydrofolate. 5'-Phosphoribosylglycinamide + 5,10-Methenyltetrahydrofolate + H2O <=> 5'-Phosphoribosyl-N-formylglycinamide + Tetrahydrofolate (R04326, EC 2.1.2.2). Catalysed by phosphoribosylglycinamide formyltransferase 1: purN (LQ777_21495).
* 10-Formyltetrahydrofolate => Tetrahydrofolate. 10-Formyltetrahydrofolate + H2O <=> Formate + Tetrahydrofolate (R00944, EC 3.5.1.10). Catalysed by formyltetrahydrofolate deformylase: purU (LQ777_01395).
* 10-Formyltetrahydrofolate => Tetrahydrofolate. L-Methionyl-tRNA + 10-Formyltetrahydrofolate <=> Tetrahydrofolate + N-Formylmethionyl-tRNA (R03940, EC 2.1.2.9). Catalysed by methionyl-tRNA formyltransferase: fmt (LQ777_18275), LQ777_24995, LQ777_18995.
* 10-Formyltetrahydrofolate <=> Tetrahydrofolate. 10-Formyltetrahydrofolate + 5'-Phosphoribosylglycinamide <=> Tetrahydrofolate + 5'-Phosphoribosyl-N-formylglycinamide (R04325, EC 2.1.2.2). Catalysed by phosphoribosylglycinamide formyltransferase 1: purN.
* 10-Formyltetrahydrofolate <=> Tetrahydrofolate. 10-Formyltetrahydrofolate + 1-(5'-Phosphoribosyl)-5-amino-4-imidazolecarboxamide <=> Tetrahydrofolate + 1-(5'-Phosphoribosyl)-5-formamido-4-imidazolecarboxamide (R04560, EC 2.1.2.3). Catalysed by phosphoribosylaminoimidazolecarboxamide formyltransferase / IMP cyclohydrolase: purH (LQ777_00450).
* Folate => Tetrahydrofolate. Tetrahydrofolate + 2 NAD+ <=> Folate + 2 NADH + 2 H+ (R00937, EC 1.5.1.3). Catalysed by dihydrofolate reductase: LQ777_18280.
* Folate => Tetrahydrofolate. Tetrahydrofolate + 2 NADP+ <=> Folate + 2 NADPH + 2 H+ (R00940, EC 1.5.1.3). Catalysed by dihydrofolate reductase: LQ777_18280.
* Folate <=> Dihydrofolate. Dihydrofolate + NAD+ <=> Folate + NADH + H+ (R02235, EC 1.5.1.3). Catalysed by dihydrofolate reductase: LQ777_18280.
* Folate <=> Dihydrofolate. Dihydrofolate + NADP+ <=> Folate + NADPH + H+ (R02236, EC 1.5.1.3). Catalysed by dihydrofolate reductase: LQ777_18280.

Modules complete in this genome:
* Tetrahydrofolate biosynthesis, GTP => THF (M00126)
* Methionine degradation (M00035)
* Cysteine biosynthesis, homocysteine + serine => cysteine (M00338)
* Glycine cleavage system (M00621)
